A KEGG organism pathway
Organism: Sulfurimonas paralvinellae (Prokaryotes > Bacteria > Campylobacterota > Sulfurimonas)
Derived from the reference map by orthology, which does not show that the pathway is active here.

Reaction sequence 1
(1) Phosphoenolpyruvate + D-Erythrose 4-phosphate => 2-Dehydro-3-deoxy-D-arabino-heptonate 7-phosphate. Phosphoenolpyruvate + D-Erythrose 4-phosphate + H2O <=> 2-Dehydro-3-deoxy-D-arabino-heptonate 7-phosphate + Orthophosphate (R01826, EC 2.5.1.54). Catalysed by 3-deoxy-7-phosphoheptulonate synthase: FM071_06560.
(2) 2-Dehydro-3-deoxy-D-arabino-heptonate 7-phosphate => 3-Dehydroquinate. 2-Dehydro-3-deoxy-D-arabino-heptonate 7-phosphate <=> 3-Dehydroquinate + Orthophosphate (R03083, EC 4.2.3.4). Catalysed by 3-dehydroquinate synthase: FM071_04510.
(3) 3-Dehydroquinate <=> 3-Dehydroshikimate. 3-Dehydroquinate <=> 3-Dehydroshikimate + H2O (R03084, EC 4.2.1.10). Catalysed by 3-dehydroquinate dehydratase II: aroQ (FM071_02885).
(4) 3-Dehydroshikimate <=> Shikimate. Shikimate + NADP+ <=> 3-Dehydroshikimate + NADPH + H+ (R02413, EC 1.1.1.25). Catalysed by shikimate dehydrogenase: FM071_06615.
(5) Shikimate => Shikimate 3-phosphate. ATP + Shikimate <=> ADP + Shikimate 3-phosphate (R02412, EC 2.7.1.71). Catalysed by shikimate kinase: FM071_07750.
(6) Shikimate 3-phosphate <=> 5-O-(1-Carboxyvinyl)-3-phosphoshikimate. Phosphoenolpyruvate + Shikimate 3-phosphate <=> Orthophosphate + 5-O-(1-Carboxyvinyl)-3-phosphoshikimate (R03460, EC 2.5.1.19). Catalysed by 3-phosphoshikimate 1-carboxyvinyltransferase: aroA (FM071_03905).
(7) 5-O-(1-Carboxyvinyl)-3-phosphoshikimate => Chorismate. 5-O-(1-Carboxyvinyl)-3-phosphoshikimate <=> Chorismate + Orthophosphate (R01714, EC 4.2.3.5). Catalysed by chorismate synthase: aroC (FM071_10045).

Reaction sequence 2
(1) Chorismate => Anthranilate. Chorismate + Ammonia <=> Anthranilate + Pyruvate + H2O (R00985, EC 4.1.3.27). Catalysed by anthranilate synthase component I: FM071_06610; anthranilate synthase component II: FM071_07500. Alternatively: Chorismate + L-Glutamine <=> Anthranilate + Pyruvate + L-Glutamate (R00986, EC 4.1.3.27). Catalysed by anthranilate synthase component I: FM071_06610; anthranilate synthase component II: FM071_07500.
(2) Anthranilate <=> N-(5-Phospho-D-ribosyl)anthranilate. N-(5-Phospho-D-ribosyl)anthranilate + Diphosphate <=> Anthranilate + 5-Phospho-alpha-D-ribose 1-diphosphate (R01073, EC 2.4.2.18). Catalysed by anthranilate phosphoribosyltransferase: trpD (FM071_05395).
(3) N-(5-Phospho-D-ribosyl)anthranilate <=> 1-(2-Carboxyphenylamino)-1-deoxy-D-ribulose 5-phosphate (R03509, EC 5.3.1.24). Catalysed by phosphoribosylanthranilate isomerase: FM071_02105.
(4) 1-(2-Carboxyphenylamino)-1-deoxy-D-ribulose 5-phosphate <=> Indoleglycerol phosphate. 1-(2-Carboxyphenylamino)-1-deoxy-D-ribulose 5-phosphate <=> Indoleglycerol phosphate + CO2 + H2O (R03508, EC 4.1.1.48). Catalysed by indole-3-glycerol phosphate synthase: trpC (FM071_03125).
(5) Indoleglycerol phosphate <=> L-Tryptophan. L-Serine + Indoleglycerol phosphate <=> L-Tryptophan + D-Glyceraldehyde 3-phosphate + H2O (R02722, EC 4.2.1.20). Catalysed by tryptophan synthase alpha chain: trpA (FM071_08270); tryptophan synthase beta chain: trpB (FM071_04640).

Reaction sequence 3
(1) Chorismate <=> Prephenate (R01715, EC 5.4.99.5). Catalysed by chorismate mutase / prephenate dehydratase: pheA (FM071_07875).
(2) Prephenate <=> 3-(4-Hydroxyphenyl)pyruvate. Prephenate + NAD+ <=> 3-(4-Hydroxyphenyl)pyruvate + CO2 + NADH + H+ (R01728, EC 1.3.1.12). Catalysed by prephenate dehydrogenase: FM071_02755.
(3) 3-(4-Hydroxyphenyl)pyruvate <=> L-Tyrosine. L-Tyrosine + 2-Oxoglutarate <=> 3-(4-Hydroxyphenyl)pyruvate + L-Glutamate (R00734, EC 2.6.1.1, 2.6.1.9). Catalysed by aspartate aminotransferase: FM071_05285; histidinol-phosphate aminotransferase: FM071_07870.

Further reactions
- Prephenate => Phenylpyruvate. Prephenate <=> Phenylpyruvate + H2O + CO2 (R01373, EC 4.2.1.51). Catalysed by chorismate mutase / prephenate dehydratase: pheA.
- Phenylpyruvate <=> L-Phenylalanine. L-Phenylalanine + 2-Oxoglutarate <=> Phenylpyruvate + L-Glutamate (R00694, EC 2.6.1.1, 2.6.1.9). Catalysed by aspartate aminotransferase: FM071_05285; histidinol-phosphate aminotransferase: FM071_07870.
- L-Arogenate => L-Phenylalanine. L-Arogenate <=> L-Phenylalanine + H2O + CO2 (R00691, EC 4.2.1.51). Catalysed by chorismate mutase / prephenate dehydratase: pheA.
- Indoleglycerol phosphate <=> Indole. Indoleglycerol phosphate <=> Indole + D-Glyceraldehyde 3-phosphate (R02340, EC 4.2.1.20). Catalysed by tryptophan synthase alpha chain: trpA; tryptophan synthase beta chain: trpB.
- Indole => L-Tryptophan. L-Serine + Indole <=> L-Tryptophan + H2O (R00674, EC 4.2.1.20). Catalysed by tryptophan synthase alpha chain: trpA; tryptophan synthase beta chain: trpB.
- D-Fructose 1,6-bisphosphate => 6-Deoxy-5-ketofructose 1-phosphate. Methylglyoxal + D-Fructose 1,6-bisphosphate <=> D-Glyceraldehyde 3-phosphate + 6-Deoxy-5-ketofructose 1-phosphate (R10049, EC 2.2.1.11). Catalysed by fructose-bisphosphate aldolase / 6-deoxy-5-ketofructose 1-phosphate synthase: FM071_05630.
- D-Fructose 1-phosphate => 6-Deoxy-5-ketofructose 1-phosphate. Methylglyoxal + D-Fructose 1-phosphate <=> D-Glyceraldehyde + 6-Deoxy-5-ketofructose 1-phosphate (R10050, EC 2.2.1.11). Catalysed by fructose-bisphosphate aldolase / 6-deoxy-5-ketofructose 1-phosphate synthase: FM071_05630.

This pathway is Phenylalanine, tyrosine and tryptophan biosynthesis - Sulfurimonas paralvinellae.
KEGG pathway spal00400
Class: Metabolism > Amino acid metabolism

Modules complete in this genome
- Shikimate pathway, phosphoenolpyruvate + erythrose-4P => chorismate (M00022)
- Tryptophan biosynthesis, chorismate => tryptophan (M00023)
